# RNA biosynthesis > transcriptional regulation > transcription factor (BSD)

Organism: Lupinus albus
Source: MapMan bin assignment (PLAZA 5.0)

Genes assigned to this bin (15):
- Lalb_Chr07g0179291
- Lalb_Chr06g0163161
- Lalb_Chr10g0099181
- Lalb_Chr12g0197381
- Lalb_Chr05g0213801
- Lalb_Chr08g0245241
- Lalb_Chr18g0055961
- Lalb_Chr09g0323691
- Lalb_Chr13g0301541
- Lalb_Chr21g0306611
- Lalb_Chr11g0062951
- Lalb_Chr16g0378961
- Lalb_Chr12g0209681
- Lalb_Chr02g0142921
- Lalb_Chr17g0341481

Identifier: 15.5.33
Parent bin: RNA biosynthesis > transcriptional regulation
